Organism: Corynebacterium argentoratense DSM 44202. Proteins placed by automatic annotation (unreviewed entries).

Sub-pathway: IMP from hypoxanthine
Step 1 of 1: hypoxanthine phosphoribosyltransferase (EC 2.4.2.8). Genes: CARG_08735 (U3GWC0)
  IMP + diphosphate = hypoxanthine + 5-phospho-alpha-D-ribose 1-diphosphate [RHEA:17973]
  GMP + diphosphate = guanine + 5-phospho-alpha-D-ribose 1-diphosphate [RHEA:25424]

Pathway: IMP biosynthesis via salvage pathway (purine metabolism) in Corynebacterium argentoratense DSM 44202.
